L-histidine degradation into L-glutamate in Nocardioides dokdonensis FR1436

Class: Amino-acid degradation. Proteins placed by automatic annotation (unreviewed entries).

Sub-pathway: N-formimidoyl-L-glutamate from L-histidine
Step 1 of 3: histidine ammonia-lyase (EC 4.3.1.3). Genes: hutH (I601_0630, A0A1A9GHG7)
  L-histidine = trans-urocanate + NH4(+) [RHEA:21232]
Step 2 of 3: urocanate hydratase (EC 4.2.1.49). Genes: hutU (I601_0629, A0A1A9GHT5)
  4-imidazolone-5-propanoate = trans-urocanate + H2O [RHEA:13101]
Step 3 of 3: imidazolonepropionase (EC 3.5.2.7). Genes: hutI (I601_0965, A0A1A9GGJ9)
  4-imidazolone-5-propanoate + H2O = N-formimidoyl-L-glutamate [RHEA:23660]
